L-tryptophan biosynthesis in Leeuwenhoekiella nanhaiensis

Class: Amino-acid biosynthesis. Proteins placed by automatic annotation (unreviewed entries).

Sub-pathway: L-tryptophan from chorismate
Step 2 of 5: anthranilate phosphoribosyltransferase (EC 2.4.2.18). Genes: trpD (CJ305_15830, A0A2G1VN90)
  N-(5-phospho-beta-D-ribosyl)anthranilate + diphosphate = 5-phospho-alpha-D-ribose 1-diphosphate + anthranilate [RHEA:11768]
Step 3 of 5: phosphoribosylanthranilate isomerase (EC 5.3.1.24). Genes: trpF (CJ305_15840, A0A2G1VN75)
  N-(5-phospho-beta-D-ribosyl)anthranilate = 1-(2-carboxyphenylamino)-1-deoxy-D-ribulose 5-phosphate [RHEA:21540]
Step 4 of 5: indole-3-glycerol-phosphate synthase (EC 4.1.1.48). Genes: trpC (CJ305_15835, A0A2G1VNB2)
  1-(2-carboxyphenylamino)-1-deoxy-D-ribulose 5-phosphate + H(+) = (1S,2R)-1-C-(indol-3-yl)glycerol 3-phosphate + CO2 + H2O [RHEA:23476]
Step 5 of 5: tryptophan synthase (EC 4.2.1.20). Genes: trpA (CJ305_15855, A0A2G1VN87), trpB (CJ305_15845, A0A2G1VN88)
  (1S,2R)-1-C-(indol-3-yl)glycerol 3-phosphate + L-serine = D-glyceraldehyde 3-phosphate + L-tryptophan + H2O [RHEA:10532]
